Valine, leucine, and isoleucine metabolism in Haemophilus paracuniculus CCUG 43573
Subsystem of EMBL GEMs Haemophilus paracuniculus CCUG 43573, a genome-scale metabolic model of Haemophilus paracuniculus CCUG 43573. It holds 15 reactions and 13 genes.
The model file names no subsystems; reactions are grouped by the subsystem or pathway that their identifiers have in BiGG, VMH, KEGG or MetaCyc, so a group may be only a fragment of its pathway.

1. Acetolactate synthase (ACLS), EC 2.2.1.6
   H+ + 2 Pyruvate → (S)-2-Acetolactate + CO2  (cytosol)
   Genes: (WP_078235636.1 and WP_078235639.1) or (WP_078236118.1 and WP_078236119.1)

2. Ketol-acid reductoisomerase (2,3-dihydroxy-3-methylbutanoate) (KARA1), EC 1.1.1.86
   (R)-2,3-Dihydroxy-3-methylbutanoate + Nicotinamide adenine dinucleotide phosphate ⇌ (S)-2-Acetolactate + H+ + Nicotinamide adenine dinucleotide phosphate - reduced  (cytosol)
   Genes: WP_078235664.1

3. Dihydroxy-acid dehydratase (2,3-dihydroxy-3-methylbutanoate) (DHAD1), EC 4.2.1.9
   (R)-2,3-Dihydroxy-3-methylbutanoate → 3-Methyl-2-oxobutanoate + H2O  (cytosol)
   Genes: WP_078235634.1

4. 2-isopropylmalate synthase (IPPS), EC 2.3.3.13
   3-Methyl-2-oxobutanoate + Acetyl-CoA + H2O → 3-Carboxy-3-hydroxy-4-methylpentanoate + Coenzyme A + H+  (cytosol)
   Genes: WP_078236595.1

5. 2-isopropylmalate hydratase (IPPMIb), EC 4.2.1.33
   2-Isopropylmaleate + H2O ⇌ 3-Carboxy-3-hydroxy-4-methylpentanoate  (cytosol)
   Genes: WP_078236104.1 and WP_078236132.1

6. Valine transaminase (VALTA), EC 2.6.1.6
   2-Oxoglutarate + L-Valine ⇌ 3-Methyl-2-oxobutanoate + L-Glutamate  (cytosol)
   Genes: WP_078237686.1

7. Isoleucine transaminase (ILETA), EC 2.6.1.42
   2-Oxoglutarate + L-Isoleucine ⇌ (S)-3-Methyl-2-oxopentanoate + L-Glutamate  (cytosol)
   Genes: WP_078237686.1

8. Leucine transaminase (LEUTA), EC 2.6.1.67
   2-Oxoglutarate + L-Leucine ⇌ 4-Methyl-2-oxopentanoate + L-Glutamate  (cytosol)
   Genes: WP_078237686.1

9. 3-isopropylmalate dehydrogenase (IPMD), EC 1.1.1.85
   3-Carboxy-2-hydroxy-4-methylpentanoate + Nicotinamide adenine dinucleotide → 3-Carboxy-4-methyl-2-oxopentanoate + H+ + Nicotinamide adenine dinucleotide - reduced  (cytosol)
   Genes: WP_078236850.1

10. 2-Oxo-4-methyl-3-carboxypentanoate decarboxylation (OMCDC), EC 1.1.1.85
   3-Carboxy-4-methyl-2-oxopentanoate + H+ → 4-Methyl-2-oxopentanoate + CO2  (cytosol)
   Genes: WP_078236850.1 (can also be spontaneous)

11. 3-isopropylmalate dehydratase (IPPMIa), EC 4.2.1.33
   3-Carboxy-2-hydroxy-4-methylpentanoate ⇌ 2-Isopropylmaleate + H2O  (cytosol)
   Genes: WP_078236104.1 and WP_078236132.1

12. L-threonine deaminase (THRD_L), EC 4.3.1.19
   L-Threonine → 2-Oxobutanoate + Ammonium  (cytosol)
   Genes: WP_078235959.1 or WP_078236266.1

13. 2-aceto-2-hydroxybutanoate synthase (ACHBS), EC 2.2.1.6
   2-Oxobutanoate + H+ + Pyruvate → (S)-2-Aceto-2-hydroxybutanoate + CO2  (cytosol)
   Genes: (WP_078235636.1 and WP_078235639.1) or (WP_078236118.1 and WP_078236119.1)

14. Ketol-acid reductoisomerase (2-Acetolactate) (KARA2), EC 1.1.1.86
   (S)-2-Aceto-2-hydroxybutanoate + H+ + Nicotinamide adenine dinucleotide phosphate - reduced ⇌ (R)-2,3-Dihydroxy-3-methylpentanoate + Nicotinamide adenine dinucleotide phosphate  (cytosol)
   Genes: WP_078235664.1

15. Dihydroxy-acid dehydratase (2,3-dihydroxy-3-methylpentanoate) (DHAD2), EC 4.2.1.9
   (R)-2,3-Dihydroxy-3-methylpentanoate → (S)-3-Methyl-2-oxopentanoate + H2O  (cytosol)
   Genes: WP_078235634.1